Organism: Hordeum vulgare
Source: MapMan bin assignment (PLAZA 5.0)

Genes assigned to this bin (1):
- Horvu_MOREX_5H01G472900

MapMan bin: Cell cycle organisation > mitosis and meiosis > meiotic recombination > meiotic crossover > class II interference-insensitive crossover pathway > Holliday junction resolvase (GEN1)
Identifier: 13.3.5.5.2.3
Parent bin: Cell cycle organisation > mitosis and meiosis > meiotic recombination > meiotic crossover > class II interference-insensitive crossover pathway
